Protein lipoylation via endogenous pathway in Phaeobacter porticola

Class: Protein modification. Proteins placed by automatic annotation (unreviewed entries).

Sub-pathway: protein N(6)-(lipoyl)lysine from octanoyl-[acyl-carrier-protein]
Step 1 of 2: lipoyl(octanoyl) transferase (EC 2.3.1.181). Genes: lipB (PhaeoP97_02677, A0A1L3I7I6)
  octanoyl-[ACP] + L-lysyl-[protein] = N(6)-octanoyl-L-lysyl-[protein] + holo-[ACP] + H(+) [RHEA:17665]
Step 2 of 2: lipoyl synthase (EC 2.8.1.8). Genes: lipA (PhaeoP97_01465, A0A1L3I459), lipA (PhaeoP97_04069, A0A1L3IB53)
  [[Fe-S] cluster scaffold protein carrying a second [4Fe-4S](2+) cluster] + N(6)-octanoyl-L-lysyl-[protein] + 2 oxidized [2Fe-2S]-[ferredoxin] + 2 S-adenosyl-L-methionine + 4 H(+) = [[Fe-S] cluster scaffold protein] + N(6)-[(R)-dihydrolipoyl]-L-lysyl-[protein] + 4 Fe(3+) + 2 hydrogen sulfide + 2 5'-deoxyadenosine + 2 L-methionine + 2 reduced [2Fe-2S]-[ferredoxin] [RHEA:16585]
